Organism: Legionella worsleiensis. Proteins placed by automatic annotation (unreviewed entries).

Sub-pathway: glycine from L-threonine
Step 1 of 2: L-threonine 3-dehydrogenase (EC 1.1.1.103). Genes: tdh (Lwor_0043, A0A0W1AL91)
  L-threonine + NAD(+) = (2S)-2-amino-3-oxobutanoate + NADH + H(+) [RHEA:13161]
Step 2 of 2: glycine C-acetyltransferase (EC 2.3.1.29). Genes: kbl (Lwor_0042, A0A0W1AL89)
  glycine + acetyl-CoA = (2S)-2-amino-3-oxobutanoate + CoA [RHEA:20736]

Pathway: L-threonine degradation via oxydo-reductase pathway (amino-acid degradation) in Legionella worsleiensis.
